# Chlorocyclohexane and chlorobenzene degradation - Natronosporangium hydrolyticum
KEGG pathway nhy00361
Organism: Natronosporangium hydrolyticum (Prokaryotes > Bacteria > Actinomycetota > Natronosporangium)
Genes are placed on KEGG's reference pathway by orthology. The organism may not use every step.
Only part of this genome's gene assignments is listed here.
Class: Metabolism > Xenobiotics biodegradation and metabolism

Reactions
2,5-Dichloro-carboxymethylenebut-2-en-4-olide => 2,5-Dichloro-4-oxohex-2-enedioate. 2,5-Dichloro-carboxymethylenebut-2-en-4-olide + H2O <=> 2,5-Dichloro-4-oxohex-2-enedioate (R06835, EC 3.1.1.45). Catalysed by carboxymethylenebutenolidase: JQS43_21795, JQS43_25380.
Chloroacetic acid => Glycolate. Chloroacetic acid + H2O <=> Glycolate + Hydrochloric acid (R05287, EC 3.8.1.2). Catalysed by 2-haloacid dehalogenase: JQS43_11255.
cis-2-Chloro-4-carboxymethylenebut-2-en-1,4-olide => 2-Chloromaleylacetate. cis-2-Chloro-4-carboxymethylenebut-2-en-1,4-olide + H2O <=> 2-Chloromaleylacetate (R05511, EC 3.1.1.45). Catalysed by carboxymethylenebutenolidase: JQS43_21795, JQS43_25380.
trans-4-Carboxymethylenebut-2-en-4-olide => 2-Maleylacetate. trans-4-Carboxymethylenebut-2-en-4-olide + H2O <=> 2-Maleylacetate (R06838, EC 3.1.1.45). Catalysed by carboxymethylenebutenolidase: JQS43_21795, JQS43_25380.
cis-4-Carboxymethylenebut-2-en-4-olide => 2-Maleylacetate. cis-4-Carboxymethylenebut-2-en-4-olide + H2O <=> 2-Maleylacetate (R03893, EC 3.1.1.45). Catalysed by carboxymethylenebutenolidase: JQS43_21795, JQS43_25380.
Protoanemonin => cis-Acetylacrylate. Protoanemonin + H2O <=> cis-Acetylacrylate (R05510, EC 3.1.1.45). Catalysed by carboxymethylenebutenolidase: JQS43_21795, JQS43_25380.
2,3,5-Trichlorodienelactone => 2,3,5-Trichloromaleylacetate. 2,3,5-Trichlorodienelactone + H2O <=> 2,3,5-Trichloromaleylacetate (R09136, EC 3.1.1.45). Catalysed by carboxymethylenebutenolidase: JQS43_21795, JQS43_25380.
